# Tryptophan metabolism - Embiotoca jacksoni (black perch)
KEGG pathway eja00380
Organism: Embiotoca jacksoni (black perch) (Eukaryotes > Animals > Fishes > other Teleostei)
Projected from a reference pathway through KEGG orthologs, so not all of it need apply to this organism.
Class: Metabolism > Amino acid metabolism

Tryptophan metabolism, tryptophan => kynurenine => 2-aminomuconate (module M00038, complete in this genome)
Step 1: L-Tryptophan => L-Formylkynurenine. L-Tryptophan + Oxygen <=> L-Formylkynurenine (R00678, EC 1.13.11.11, 1.13.11.52). Catalysed by tryptophan 2,3-dioxygenase: tdo2a (138211322); indoleamine 2,3-dioxygenase: ido1 (138192041).
Step 2: L-Formylkynurenine => L-Kynurenine. L-Formylkynurenine + H2O <=> Formate + L-Kynurenine (R01959, EC 3.5.1.9). Catalysed by arylformamidase: afmid (138192342).
Step 3: L-Kynurenine => 3-Hydroxy-L-kynurenine. L-Kynurenine + Oxygen + NADPH + H+ <=> 3-Hydroxy-L-kynurenine + NADP+ + H2O (R01960, EC 1.14.13.9). Catalysed by kynurenine 3-monooxygenase: kmo (138195621).
Step 4: 3-Hydroxy-L-kynurenine => 3-Hydroxyanthranilate. 3-Hydroxy-L-kynurenine + H2O <=> 3-Hydroxyanthranilate + L-Alanine (R02668, EC 3.7.1.3). Catalysed by kynureninase: kynu (138213945).
Step 5: 3-Hydroxyanthranilate => 2-Amino-3-carboxymuconate semialdehyde. 3-Hydroxyanthranilate + Oxygen <=> 2-Amino-3-carboxymuconate semialdehyde (R02665, EC 1.13.11.6). Catalysed by 3-hydroxyanthranilate 3,4-dioxygenase: haao (138213549).
Step 6: 2-Amino-3-carboxymuconate semialdehyde => 2-Aminomuconate semialdehyde. 2-Amino-3-carboxymuconate semialdehyde <=> 2-Aminomuconate semialdehyde + CO2 (R04323, EC 4.1.1.45). Catalysed by aminocarboxymuconate-semialdehyde decarboxylase: acmsd (138201356).
Step 7: 2-Aminomuconate semialdehyde => 2-Aminomuconate. 2-Aminomuconate semialdehyde + NAD+ + H2O <=> 2-Aminomuconate + H+ + NADH (R03889, EC 1.2.1.32). Catalysed by aminomuconate-semialdehyde dehydrogenase: aldh8a1 (138203457).

Melatonin biosynthesis, animals, tryptophan => serotonin => melatonin (module M00037, complete in this genome)
Step 1: L-Tryptophan => 5-Hydroxy-L-tryptophan. Tetrahydrobiopterin + L-Tryptophan + Oxygen <=> 5-Hydroxy-L-tryptophan + Dihydrobiopterin + H2O (R01814, EC 1.14.16.4). Catalysed by tryptophan 5-monooxygenase: tph1a (138206507), tph2 (138212448).
Step 2: 5-Hydroxy-L-tryptophan => Serotonin. 5-Hydroxy-L-tryptophan <=> Serotonin + CO2 (R02701, EC 4.1.1.28). Catalysed by aromatic-L-amino-acid/L-tryptophan decarboxylase: ddc (138192582).
Step 3: Serotonin => N-Acetylserotonin. Acetyl-CoA + Serotonin <=> CoA + N-Acetylserotonin (R02911, EC 2.3.1.87). Catalysed by arylalkylamine N-acetyltransferase: 138197682, aanat2 (138197835), aanat1 (138209075).
Step 4: N-Acetylserotonin => Melatonin. S-Adenosyl-L-methionine + N-Acetylserotonin <=> S-Adenosyl-L-homocysteine + Melatonin (R03130, EC 2.1.1.4). Catalysed by acetylserotonin O-methyltransferase: asmt (138200745), asmt2 (138205188).

Further reactions
* L-Tryptophan => Tryptamine. L-Tryptophan <=> Tryptamine + CO2 (R00685, EC 4.1.1.105, 4.1.1.28). Catalysed by aromatic-L-amino-acid/L-tryptophan decarboxylase: ddc.
* 3-Hydroxyanthranilate => Cinnavalininate. 2 3-Hydroxyanthranilate + 4 Oxygen <=> Cinnavalininate + 2 Superoxide + 2 Hydrogen peroxide + 2 H+ (R02670, EC 1.11.1.6). Catalysed by catalase: cat (138205819).
* Indole-3-acetaldehyde => Indole-3-acetate. Indole-3-acetaldehyde + NAD+ + H2O <=> Indole-3-acetate + NADH + H+ (R02678, EC 1.2.1.3). Catalysed by aldehyde dehydrogenase (NAD+): aldh3a2b (138196263), aldh16a1 (138198419), 138208541, 138208543, 138211883; aldehyde dehydrogenase family 9 member A1: aldh9a1a.1 (138199063), aldh9a1b (138207389); aldehyde dehydrogenase family 7 member A1: aldh7a1 (138198564).
* L-Tryptophan => Indolepyruvate. L-Tryptophan + H2O + Oxygen <=> Indolepyruvate + Ammonia + Hydrogen peroxide (R00677, EC 1.4.3.2). Catalysed by L-amino-acid oxidase: il4i1 (138196868), 138214197.
* L-Formylkynurenine => Formylanthranilate. L-Formylkynurenine + H2O <=> Formylanthranilate + L-Alanine (R03936, EC 3.7.1.3). Catalysed by kynureninase: kynu.
* Formylanthranilate => Anthranilate. Formylanthranilate + H2O <=> Formate + Anthranilate (R00988, EC 3.5.1.9). Catalysed by arylformamidase: afmid.
* L-Kynurenine => Anthranilate. L-Kynurenine + H2O <=> Anthranilate + L-Alanine (R00987, EC 3.7.1.3). Catalysed by kynureninase: kynu.
* L-Kynurenine => 4-(2-Aminophenyl)-2,4-dioxobutanoate. L-Kynurenine + 2-Oxoglutarate <=> 4-(2-Aminophenyl)-2,4-dioxobutanoate + L-Glutamate (R01956, EC 2.6.1.7). Catalysed by kynurenine---oxoglutarate transaminase / cysteine-S-conjugate beta-lyase / glutamine---phenylpyruvate transaminase: 138199034; kynurenine/2-aminoadipate aminotransferase: aadat (138211926).
* 3-Hydroxy-L-kynurenine => 4-(2-Amino-3-hydroxyphenyl)-2,4-dioxobutanoate. 3-Hydroxy-L-kynurenine + 2-Oxoglutarate <=> 4-(2-Amino-3-hydroxyphenyl)-2,4-dioxobutanoate + L-Glutamate (R04171, EC 2.6.1.7). Catalysed by kynurenine---oxoglutarate transaminase / cysteine-S-conjugate beta-lyase / glutamine---phenylpyruvate transaminase: 138199034; kynurenine/2-aminoadipate aminotransferase: aadat.
* 3-Hydroxykynurenamine => 4,8-Dihydroxyquinoline. 3-Hydroxykynurenamine + Oxygen <=> 4,8-Dihydroxyquinoline + Ammonia + Hydrogen peroxide (R04907, EC 1.4.3.4). Catalysed by monoamine oxidase: maoa (138201537), 138205718.
* 2-Oxoadipate => Glutaryl-CoA. 2-Oxoadipate + CoA + NAD+ <=> Glutaryl-CoA + CO2 + NADH + H+ (R01933, EC 1.2.1.-). Catalysed by dihydrolipoyl dehydrogenase: dldh (138206194); 2-oxoglutarate dehydrogenase E2 component (dihydrolipoamide succinyltransferase): 138193802, dlst (138199844); 2-oxoadipate dehydrogenase E1 component: dhtkd1 (138206303).
* Glutaryl-CoA => Crotonoyl-CoA. Glutaryl-CoA + Electron-transferring flavoprotein <=> Crotonoyl-CoA + Reduced electron-transferring flavoprotein + CO2 (R02488, EC 1.3.8.6). Catalysed by glutaryl-CoA dehydrogenase: 138198140, 138208221.
* Crotonoyl-CoA => (S)-3-Hydroxybutanoyl-CoA. (S)-3-Hydroxybutanoyl-CoA <=> Crotonoyl-CoA + H2O (R03026, EC 4.2.1.17). Catalysed by enoyl-CoA hydratase: echs1 (138195406); enoyl-CoA hydratase / 3-hydroxyacyl-CoA dehydrogenase / 3,2-trans-enoyl-CoA isomerase: ehhadh (138201293); enoyl-CoA hydratase / long-chain 3-hydroxyacyl-CoA dehydrogenase: hadhab (138200209).
* (S)-3-Hydroxybutanoyl-CoA => Acetoacetyl-CoA. (S)-3-Hydroxybutanoyl-CoA + NAD+ <=> Acetoacetyl-CoA + NADH + H+ (R01975, EC 1.1.1.35). Catalysed by 3-hydroxyacyl-CoA dehydrogenase: hadh (138209513); enoyl-CoA hydratase / 3-hydroxyacyl-CoA dehydrogenase / 3,2-trans-enoyl-CoA isomerase: ehhadh.
* Acetoacetyl-CoA => Acetyl-CoA. 2 Acetyl-CoA <=> CoA + Acetoacetyl-CoA (R00238, EC 2.3.1.9). Catalysed by acetyl-CoA C-acetyltransferase: acat1 (138196742), acat2 (138203355).
* 5-Hydroxy-L-tryptophan => 5-Hydroxy-N-formylkynurenine. 5-Hydroxy-L-tryptophan + Oxygen <=> 5-Hydroxy-N-formylkynurenine (R02702, EC 1.13.11.52). Catalysed by indoleamine 2,3-dioxygenase: ido1.
* 5-Hydroxy-N-formylkynurenine => 5-Hydroxykynurenine. 5-Hydroxy-N-formylkynurenine + H2O <=> 5-Hydroxykynurenine + Formate (R04911, EC 3.5.1.9). Catalysed by arylformamidase: afmid.
* 5-Hydroxykynurenine => 5-Hydroxykynurenamine. 5-Hydroxykynurenamine + CO2 <=> 5-Hydroxykynurenine (R04909, EC 4.1.1.28). Catalysed by aromatic-L-amino-acid/L-tryptophan decarboxylase: ddc.
* 5-Hydroxykynurenamine => 4,6-Dihydroxyquinoline. 5-Hydroxykynurenamine + H2O + Oxygen <=> 4,6-Dihydroxyquinoline + Ammonia + Hydrogen peroxide + H2O (R04908, EC 1.4.3.4). Catalysed by monoamine oxidase: maoa, 138205718.
* Serotonin => 5-Hydroxyindoleacetaldehyde. Serotonin + H2O + Oxygen <=> 5-Hydroxyindoleacetaldehyde + Ammonia + Hydrogen peroxide (R02908, EC 1.4.3.4). Catalysed by monoamine oxidase: maoa, 138205718.
* 5-Hydroxyindoleacetaldehyde => 5-Hydroxyindoleacetate. 5-Hydroxyindoleacetaldehyde + NAD+ + H2O <=> 5-Hydroxyindoleacetate + H+ + NADH (R04903, EC 1.2.1.3). Catalysed by aldehyde dehydrogenase (NAD+): aldh3a2b, aldh16a1, 138208541, 138208543, 138211883; aldehyde dehydrogenase family 9 member A1: aldh9a1a.1, aldh9a1b; aldehyde dehydrogenase family 7 member A1: aldh7a1.
* 5-Hydroxyindoleacetate => 5-Methoxyindoleacetate. S-Adenosyl-L-methionine + 5-Hydroxyindoleacetate <=> S-Adenosyl-L-homocysteine + 5-Methoxyindoleacetate (R04905, EC 2.1.1.4). Catalysed by acetylserotonin O-methyltransferase: asmt, asmt2.
* 5-Hydroxyindoleacetaldehyde => 5-Hydroxyindoleacetate. 5-Hydroxyindoleacetaldehyde + Oxygen + H2O <=> 5-Hydroxyindoleacetate + Hydrogen peroxide (R04904, EC 1.2.3.1). Catalysed by aldehyde oxidase: aox6 (138206910).
* Serotonin => Formyl-5-hydroxykynurenamine. Serotonin + Oxygen <=> Formyl-5-hydroxykynurenamine (R02909, EC 1.13.11.52). Catalysed by indoleamine 2,3-dioxygenase: ido1.
* Melatonin => Formyl-N-acetyl-5-methoxykynurenamine. Melatonin + Oxygen <=> Formyl-N-acetyl-5-methoxykynurenamine (R03628, EC 1.13.11.52). Catalysed by indoleamine 2,3-dioxygenase: ido1.
* Melatonin => 6-Hydroxymelatonin. Melatonin + [Reduced NADPH---hemoprotein reductase] + Oxygen <=> 6-Hydroxymelatonin + [Oxidized NADPH---hemoprotein reductase] + H2O (R03629, EC 1.14.14.1). Catalysed by cytochrome P450 family 1 subfamily B1: cyp1b1 (138195616).
* Tryptamine => Indole-3-acetaldehyde. Tryptamine + H2O + Oxygen <=> Indole-3-acetaldehyde + Ammonia + Hydrogen peroxide (R02173, EC 1.4.3.22, 1.4.3.4). Catalysed by monoamine oxidase: maoa, 138205718; diamine oxidase: aoc1 (138199282).

Modules complete in this genome
* Melatonin biosynthesis, animals, tryptophan => serotonin => melatonin (M00037)
* Tryptophan metabolism, tryptophan => kynurenine => 2-aminomuconate (M00038)
* NAD biosynthesis, tryptophan => quinolinate => NAD (M00912)
